One subsystem of Gut microbiome atlas model msp_0855, a genome-scale metabolic model of unclassified Oscillospiraceae (metagenomic species pangenome msp_0855): 4 reactions.
The model file names no subsystems; reactions are grouped by the subsystem or pathway that their identifiers have in BiGG, VMH, KEGG or MetaCyc, so a group may be only a fragment of its pathway.

- ATP + D-fructose-1-phosphate → ADP + D-fructose-1,6-bisphosphate in the cytosol. ATP:D-fructose-1-phosphate 6-phosphotransferase (EC 2.7.1.56), no gene assigned.
- L-Fuculose1-phosphate ⇌ Glycerone-phosphate + L-Lactaldehyde in the cytosol. L-Fuculose-1-phosphate lactaldehyde-lyase (EC 4.1.2.17), no gene assigned.
- D-fructose-1-phosphate → Glycerone-phosphate + D-Glyceraldehyde in the cytosol. D-Fructose 1-phosphate D-glyceraldehyde-3-phosphate-lyase (EC 4.1.2.13), no gene assigned.
- H+ + D-Mannose + Protein N-pros-phosphohistidine → D-mannose-6-phosphate + Protein histidine in the cytosol. Protein-N(pai)-phosphohistidine:sugar N(pai)-phosphotransferase (EC 2.7.1.69), no gene assigned.

Subsystem: Fructose and mannose metabolism